Adenosylcobalamin biosynthesis in Methylosinus trichosporium OB3b

Class: Cofactor biosynthesis. Proteins placed by automatic annotation (unreviewed entries).

Sub-pathway: cob(II)yrinate a,c-diamide from precorrin-2 (aerobic route)
Step 9 of 10: hydrogenobyrinic acid a,c-diamide synthase (glutamine-hydrolyzing) (EC 6.3.5.9). Genes: cobB (CQW49_09625, A0A2D2CZD9)
  hydrogenobyrinate + 2 L-glutamine + 2 ATP + 2 H2O = hydrogenobyrinate a,c-diamide + 2 L-glutamate + 2 ADP + 2 phosphate + 2 H(+) [RHEA:12544]

Sub-pathway: adenosylcobalamin from cob(II)yrinate a,c-diamide
Step 2 of 7: corrinoid adenosyltransferase (EC 2.5.1.17). Genes: CQW49_06565 (A0A2D2CXY0), cobO (CQW49_17855, A0A2D2D3I6)
  2 cob(II)yrinate a,c diamide + reduced [electron-transfer flavoprotein] + 2 ATP = 2 adenosylcob(III)yrinate a,c-diamide + 2 triphosphate + oxidized [electron-transfer flavoprotein] + 3 H(+) [RHEA:11528]
  2 cob(II)alamin + reduced [electron-transfer flavoprotein] + 2 ATP = 2 adenosylcob(III)alamin + 2 triphosphate + oxidized [electron-transfer flavoprotein] + 3 H(+) [RHEA:28671]
Step 5 of 7: adenosylcobinamide-phosphate guanylyltransferase (EC 2.7.7.62); adenosylcobinamide kinase (EC 2.7.1.156). Genes: CQW49_02455 (A0A2D2CVR1)
  adenosylcob(III)inamide phosphate + GTP + H(+) = adenosylcob(III)inamide-GDP + diphosphate [RHEA:22712]
  adenosylcob(III)inamide + GTP = adenosylcob(III)inamide phosphate + GDP + H(+) [RHEA:15765]
  adenosylcob(III)inamide + ATP = adenosylcob(III)inamide phosphate + ADP + H(+) [RHEA:15769]
Step 7 of 7: adenosylcobinamide-GDP ribazoletransferase (EC 2.7.8.26). Genes: cobS (CQW49_08875, A0A2D2CZ35)
  alpha-ribazole 5'-phosphate + adenosylcob(III)inamide-GDP = adenosylcob(III)alamin 5'-phosphate + GMP + H(+) [RHEA:23560]
  alpha-ribazole + adenosylcob(III)inamide-GDP = adenosylcob(III)alamin + GMP + H(+) [RHEA:16049]

Not placed at a step:
Other members. Genes: cobD (CQW49_02445, A0A2D2CVX9), cobQ (CQW49_02440, A0A2D2CW54)
